Sulfur metabolism - Planococcus glaciei
KEGG pathway pgq00920
Organism: Planococcus glaciei (Prokaryotes > Bacteria > Bacilli > Planococcus)
Projected from a reference pathway through KEGG orthologs, so not all of it need apply to this organism.
Class: Metabolism > Energy metabolism

Reactions:
* O-Acetyl-L-serine + Hydrogen sulfide => L-Cysteine. O-Acetyl-L-serine + Hydrogen sulfide <=> L-Cysteine + Acetate (R00897, EC 2.5.1.47). Catalysed by cysteine synthase: cysK (FK545_07670).
* Thiosulfate => Sulfite. Thiosulfate + Cyanide ion <=> Sulfite + Thiocyanate (R01931, EC 2.8.1.1). Catalysed by thiosulfate/3-mercaptopyruvate sulfurtransferase: FK545_11600.
* L-Homoserine => O-Succinyl-L-homoserine. Succinyl-CoA + L-Homoserine <=> CoA + O-Succinyl-L-homoserine (R01777, EC 2.3.1.46). Catalysed by homoserine O-acetyltransferase/O-succinyltransferase: FK545_03985.
* Alkanesulfonate => Sulfite. Alkanesulfonate + Reduced FMN + Oxygen <=> Aldehyde + FMN + Sulfite + H2O (R07210, EC 1.14.14.5). Catalysed by FMN reductase: FK545_03630, ssuE (FK545_04300).
* Methanesulfonic acid => Sulfite. Methanesulfonic acid + Reduced FMN + Oxygen <=> FMN + Sulfite + H2O + Formaldehyde (R10206, EC 1.14.14.34, 1.14.14.5). Catalysed by FMN reductase: FK545_03630, ssuE.
